Histidine metabolism - Methanothrix harundinacea
KEGG pathway mhi00340
Organism: Methanothrix harundinacea (Prokaryotes > Archaea > Methanobacteriota > Methanothrix)
Genes are placed on KEGG's reference pathway by orthology. The organism may not use every step.
Class: Metabolism > Amino acid metabolism

Histidine biosynthesis, PRPP => histidine (module M00026, partly present)
1. 5-Phospho-alpha-D-ribose 1-diphosphate <=> 1-(5-Phospho-D-ribosyl)-ATP. 1-(5-Phospho-D-ribosyl)-ATP + Diphosphate <=> ATP + 5-Phospho-alpha-D-ribose 1-diphosphate (R01071, EC 2.4.2.17). Catalysed by ATP phosphoribosyltransferase: Mhar_0874.
2. 1-(5-Phospho-D-ribosyl)-ATP => Phosphoribosyl-AMP. Reaction R04035. No gene is listed for this step.
3. Phosphoribosyl-AMP => 5-(5-Phospho-D-ribosylaminoformimino)-1-(5-phosphoribosyl)-imidazole-4-carboxamide. Phosphoribosyl-AMP + H2O <=> 5-(5-Phospho-D-ribosylaminoformimino)-1-(5-phosphoribosyl)-imidazole-4-carboxamide (R04037, EC 3.5.4.19). Catalysed by phosphoribosyl-AMP cyclohydrolase: Mhar_0283.
4. 5-(5-Phospho-D-ribosylaminoformimino)-1-(5-phosphoribosyl)-imidazole-4-carboxamide <=> N-(5'-Phospho-D-1'-ribulosylformimino)-5-amino-1-(5''-phospho-D-ribosyl)-4-imidazolecarboxamide (R04640, EC 5.3.1.16). Catalysed by phosphoribosylformimino-5-aminoimidazole carboxamide ribotide isomerase: Mhar_0351, Mhar_0839.
5. N-(5'-Phospho-D-1'-ribulosylformimino)-5-amino-1-(5''-phospho-D-ribosyl)-4-imidazolecarboxamide => D-erythro-1-(Imidazol-4-yl)glycerol 3-phosphate. N-(5'-Phospho-D-1'-ribulosylformimino)-5-amino-1-(5''-phospho-D-ribosyl)-4-imidazolecarboxamide + L-Glutamine <=> D-erythro-1-(Imidazol-4-yl)glycerol 3-phosphate + 1-(5'-Phosphoribosyl)-5-amino-4-imidazolecarboxamide + L-Glutamate (R04558, EC 4.3.2.10). Catalysed by imidazole glycerol-phosphate synthase subunit HisF: Mhar_1937, Mhar_2295; imidazole glycerol-phosphate synthase subunit HisH: Mhar_1938.
6. D-erythro-1-(Imidazol-4-yl)glycerol 3-phosphate => 3-(Imidazol-4-yl)-2-oxopropyl phosphate. D-erythro-1-(Imidazol-4-yl)glycerol 3-phosphate <=> 3-(Imidazol-4-yl)-2-oxopropyl phosphate + H2O (R03457, EC 4.2.1.19). Catalysed by imidazoleglycerol-phosphate dehydratase / histidinol-phosphatase: Mhar_0350; imidazoleglycerol-phosphate dehydratase: Mhar_0581.
7. 3-(Imidazol-4-yl)-2-oxopropyl phosphate <=> L-Histidinol phosphate. L-Histidinol phosphate + 2-Oxoglutarate <=> 3-(Imidazol-4-yl)-2-oxopropyl phosphate + L-Glutamate (R03243, EC 2.6.1.9). Catalysed by histidinol-phosphate aminotransferase: Mhar_0171.
8. L-Histidinol phosphate => L-Histidinol. L-Histidinol phosphate + H2O <=> L-Histidinol + Orthophosphate (R03013, EC 3.1.3.15). Catalysed by imidazoleglycerol-phosphate dehydratase / histidinol-phosphatase: Mhar_0350.
9. L-Histidinol => L-Histidinal. L-Histidinol + NAD+ <=> L-Histidinal + NADH + H+ (R03012, EC 1.1.1.23). Catalysed by histidinol dehydrogenase: Mhar_1486.
10. L-Histidinal => L-Histidine. L-Histidinal + H2O + NAD+ <=> L-Histidine + NADH + H+ (R01163, EC 1.1.1.23). Catalysed by histidinol dehydrogenase: Mhar_1486.
